Organism: Danio rerio

Receptors in cell-cell communication lists:
alcama (CD166 antigen homolog A): listed by ConnectomeDB2025; inferred from the human pair; PMID 23729438
bcam: listed by ConnectomeDB2025; inferred from the human pair; PMID 23729438, 25945582

Ligand: s100b